Pyrimidine degradation in Acidipropionibacterium acidipropionici ATCC 4875

Genome GCF_000310065.1 (Actinomycetota); 7 of 7 orthologous groups present.

- SsuD, Pyrimidine monooxygenase RutA (COG2141; EC 1.14.99.46): PACID_RS13055 (WP_015071334.1, 326 aa), PACID_RS13480 (WP_015071418.1, 350 aa)
  (1) uracil + FMNH2 + NADH + O2 = (Z)-3-ureidoacrylate + FMN + NAD(+) + H2O + H(+). (2) thymine + FMNH2 + NADH + O2 = (Z)-2-methylureidoacrylate + FMN + NAD(+) + H2O + H(+)
- PncA, Ureidoacrylate amidohydrolase (COG1335; EC 3.5.1.110): PACID_RS05400 (WP_028701149.1, 192 aa), PACID_RS05580 (WP_015069868.1, 184 aa)
  (1) (Z)-3-ureidoacrylate + H2O + H(+) = (Z)-3-aminoacrylate + NH4(+) + CO2. (2) (Z)-2-methylureidoacrylate + H2O + H(+) = (Z)-2-methylaminoacrylate + NH4(+) + CO2
- RidA, Enamine deaminase RidA (COG0251; EC 3.5.99.10): PACID_RS14255 (WP_015071577.1, 151 aa)
  (1) 2-iminobutanoate + H2O = 2-oxobutanoate + NH4(+). (2) 2-iminopropanoate + H2O = pyruvate + NH4(+)
- NfnB, Malonic semialdehyde reductase (COG0778; EC 1.1.1.298): PACID_RS11585 (WP_015071034.1, 166 aa)
  3-hydroxypropanoate + NADP(+) = 3-oxopropanoate + NADPH + H(+)
- YdfG, 3-hydroxy acid dehydrogenase (COG4221; 1.1.1.298;EC 1.1.1.381): PACID_RS03915 (WP_015069552.1, 248 aa), PACID_RS11895 (WP_015071096.1, 233 aa), PACID_RS14720 (WP_036938086.1, 257 aa), PACID_RS14735 (WP_015071676.1, 253 aa)
  3-hydroxypropanoate + NADP(+) = 3-oxopropanoate + NADPH + H(+); L-allo-threonine + NADP(+) = aminoacetone + CO2 + NADPH
- RutF, NADH-flavin reductase (COG1853; EC 1.5.1.42): PACID_RS01290 (WP_015069031.1, 209 aa), PACID_RS02620 (WP_015069289.1, 167 aa), PACID_RS03550 (WP_015069478.1, 166 aa)
  FMNH2 + NAD(+) = FMN + NADH + 2 H(+)
- UraA, Xanthine/uracil permease (COG2233): PACID_RS04810 (WP_015069730.1, 492 aa), PACID_RS17090 (WP_051143530.1, 257 aa), PACID_RS19105 (WP_076692554.1, 222 aa)
